Glycine biosynthesis in Marinilactibacillus piezotolerans

Class: Amino-acid biosynthesis. Proteins placed by automatic annotation (unreviewed entries).

Sub-pathway: glycine from L-serine
Step 1 of 1: glycine hydroxymethyltransferase (EC 2.1.2.1). Genes: glyA (SAMN04488569_100726, A0A1I3W8E9)
  (6R)-5,10-methylene-5,6,7,8-tetrahydrofolate + glycine + H2O = (6S)-5,6,7,8-tetrahydrofolate + L-serine [RHEA:15481]
